One subsystem of EMBL GEMs Haemophilus parasuis SH0165, a genome-scale metabolic model of Haemophilus parasuis SH0165: 14 reactions and 13 genes.
The model file names no subsystems; reactions are grouped by the subsystem or pathway that their identifiers have in BiGG, VMH, KEGG or MetaCyc, so a group may be only a fragment of its pathway.

- L-Aspartate + ATP <=> 4-Phospho-L-aspartate + ADP in the cytosol. Aspartate kinase (EC 2.7.2.4), encoded by WP_015939696.1.
- L-Aspartate 4-semialdehyde + Nicotinamide adenine dinucleotide phosphate + Phosphate <=> 4-Phospho-L-aspartate + H+ + Nicotinamide adenine dinucleotide phosphate - reduced in the cytosol. Aspartate-semialdehyde dehydrogenase (EC 1.2.1.11), encoded by WP_010786365.1 or WP_012621574.1.
- L-Allo-threonine + Nicotinamide adenine dinucleotide phosphate <=> L-2-Amino-3-oxobutanoate + H+ + Nicotinamide adenine dinucleotide phosphate - reduced in the cytosol. L-allo-threonine dehydrogenase (EC 1.1.1.381), encoded by J1G47_RS10950 [WP_010786500_1].
- L-Homoserine + Nicotinamide adenine dinucleotide phosphate <=> L-Aspartate 4-semialdehyde + H+ + Nicotinamide adenine dinucleotide phosphate - reduced in the cytosol. Homoserine dehydrogenase (NADPH) (EC 1.1.1.3), encoded by WP_015939696.1.
- L-Aspartate 4-semialdehyde + Pyruvate => 2,3-Dihydrodipicolinate + H+ + 2 H2O in the cytosol. Dihydrodipicolinate synthase, encoded by WP_010786856.1.
- 2,3-Dihydrodipicolinate + H+ + Nicotinamide adenine dinucleotide phosphate - reduced => Nicotinamide adenine dinucleotide phosphate + 2,3,4,5-Tetrahydrodipicolinate in the cytosol. Dihydrodipicolinate reductase (NADPH) (EC 1.3.1.26), encoded by dapB [WP_015940150_1].
- H2O + Succinyl-CoA + 2,3,4,5-Tetrahydrodipicolinate => Coenzyme A + N-Succinyl-2-L-amino-6-oxoheptanedioate in the cytosol. Tetrahydrodipicolinate succinylase (EC 2.3.1.117), encoded by WP_015939705.1.
- 2-Oxoglutarate + N-Succinyl-LL-2,6-diaminoheptanedioate <=> L-Glutamate + N-Succinyl-2-L-amino-6-oxoheptanedioate in the cytosol. Succinyldiaminopimelate transaminase (EC 2.6.1.17), no gene assigned.
- ATP + L-Homoserine => ADP + H+ + O-Phospho-L-homoserine in the cytosol. Homoserine kinase (EC 2.7.1.39), encoded by thrB [WP_005711026_1].
- H2O + O-Phospho-L-homoserine => Phosphate + L-Threonine in the cytosol. Threonine synthase (EC 4.2.3.1), encoded by thrC [WP_005711444_1].
- H2O + L-Threonine O-3-phosphate => Phosphate + L-Threonine in the periplasm. Phospho-L-threonine phosphatase (periplasmic) (EC 3.1.3), encoded by aphA [WP_005711718_1].
- H2O + N-Succinyl-LL-2,6-diaminoheptanedioate => LL-2,6-Diaminoheptanedioate + Succinate in the cytosol. Succinyl-diaminopimelate desuccinylase (EC 3.5.1.18), encoded by WP_010787004.1.
- LL-2,6-Diaminoheptanedioate <=> Meso-2,6-Diaminoheptanedioate in the cytosol. Diaminopimelate epimerase (EC 5.1.1.7), encoded by dapF [WP_005711427_1].
- Meso-2,6-Diaminoheptanedioate + H+ => CO2 + L-Lysine in the cytosol. Diaminopimelate decarboxylase (EC 4.1.1.20), encoded by WP_015939787.1.

Subsystem: Threonine and Lysine Metabolism